Vitamin B6 metabolism - Neorickettsia helminthoeca
KEGG pathway nhm00750
Organism: Neorickettsia helminthoeca (Prokaryotes > Bacteria > Alphaproteobacteria > Neorickettsia)
Genes are placed on KEGG's reference pathway by orthology. The organism may not use every step.
Only part of this genome's gene assignments is listed here.
Class: Metabolism > Metabolism of cofactors and vitamins

Reactions:
  3-Amino-2-oxopropyl phosphate => Pyridoxine phosphate. 3-Amino-2-oxopropyl phosphate + 1-Deoxy-D-xylulose 5-phosphate <=> Pyridoxine phosphate + Orthophosphate + 2 H2O (R05838, EC 2.6.99.2). Catalysed by pyridoxine 5-phosphate synthase: NHE_0306.
  Pyridoxine phosphate => Pyridoxal phosphate. Pyridoxine phosphate + Oxygen <=> Hydrogen peroxide + Pyridoxal phosphate (R00278, EC 1.4.3.5). Catalysed by pyridoxamine 5'-phosphate oxidase: pdxH (NHE_0355).
  Pyridoxine <=> Pyridoxal. Pyridoxine + Oxygen <=> Pyridoxal + Hydrogen peroxide (R01711, EC 1.4.3.5). Catalysed by pyridoxamine 5'-phosphate oxidase: pdxH.
  Pyridoxamine phosphate => Pyridoxal phosphate. Pyridoxamine phosphate + H2O + Oxygen <=> Pyridoxal phosphate + Ammonia + Hydrogen peroxide (R00277, EC 1.4.3.5). Catalysed by pyridoxamine 5'-phosphate oxidase: pdxH.
  Pyridoxamine <=> Pyridoxal. Pyridoxamine + H2O + Oxygen <=> Pyridoxal + Ammonia + Hydrogen peroxide (R01710, EC 1.4.3.5). Catalysed by pyridoxamine 5'-phosphate oxidase: pdxH.
